Organism: Brachypodium distachyon
Source: MapMan bin assignment (PLAZA 5.0)

Genes assigned to this bin (2):
- LOC100825717 (probable receptor-like protein kinase At2g39360)
- LOC100836539 (putative leucine-rich repeat receptor-like serine/threonine-protein kinase At3g53590)

MapMan bin: Protein modification > phosphorylation > TKL protein kinase superfamily > RLCK-IX receptor-like protein kinase families > receptor-like protein kinase (RLCK-IXa)
Identifier: 18.4.1.39.1
Parent bin: Protein modification > phosphorylation > TKL protein kinase superfamily > RLCK-IX receptor-like protein kinase families
